Organism: Allopontixanthobacter sediminis. Proteins placed by automatic annotation (unreviewed entries).

Sub-pathway: UDP-N-acetyl-alpha-D-glucosamine from N-acetyl-alpha-D-glucosamine 1-phosphate
Step 1 of 1: UDP-N-acetylglucosamine diphosphorylase (EC 2.7.7.23); glucosamine-1-phosphate N-acetyltransferase (EC 2.3.1.157). Genes: glmU (GRI65_01700, A0A845AZ11)
  N-acetyl-alpha-D-glucosamine 1-phosphate + UTP + H(+) = UDP-N-acetyl-alpha-D-glucosamine + diphosphate [RHEA:13509]
  alpha-D-glucosamine 1-phosphate + acetyl-CoA = N-acetyl-alpha-D-glucosamine 1-phosphate + CoA + H(+) [RHEA:13725]

Pathway: UDP-N-acetyl-alpha-D-glucosamine biosynthesis (nucleotide-sugar biosynthesis) in Allopontixanthobacter sediminis.
